Organism: Miscanthus sinensis
Source: MapMan bin assignment (PLAZA 5.0)

Architectural protein (14):
Misin03G064900, Misin03G258100, Misin04G272100, Misin05G223000, Misin06G222100, Misin07G111700, Misin07G198800, Misin07G344000, Misin07G438000, Misin08G110800, Misin08G125900, Misin08G235700, Misin18G277800, MisinT020000

MapMan bin: Chromatin organisation > chromatin structure > DNA bending
Identifier: 12.1.3
Parent bin: Chromatin organisation > chromatin structure
Child terms with annotated genes: Chromatin organisation > chromatin structure > DNA bending > architectural protein (HMG-B) (14)
